L-serine biosynthesis in Agromyces intestinalis

Class: Amino-acid biosynthesis. Proteins placed by automatic annotation (unreviewed entries).

Sub-pathway: L-serine from 3-phospho-D-glycerate
Step 1 of 3: phosphoglycerate dehydrogenase (EC 1.1.1.95); 2-oxoglutarate reductase (EC 1.1.1.399). Genes: FLP10_15500 (A0A5C1YJM0)
  (2R)-3-phosphoglycerate + NAD(+) = 3-phosphooxypyruvate + NADH + H(+) [RHEA:12641]
  (R)-2-hydroxyglutarate + NAD(+) = 2-oxoglutarate + NADH + H(+) [RHEA:49612]
Step 2 of 3: phosphoserine transaminase (EC 2.6.1.52). Genes: FLP10_13500 (A0A5C1YJK6)
  O-phospho-L-serine + 2-oxoglutarate = 3-phosphooxypyruvate + L-glutamate [RHEA:14329]
  4-(phosphooxy)-L-threonine + 2-oxoglutarate = (R)-3-hydroxy-2-oxo-4-phosphooxybutanoate + L-glutamate [RHEA:16573]
Step 3 of 3: phosphoserine phosphatase (EC 3.1.3.3). Genes: serB (FLP10_17240, A0A5C1YIC2)
  O-phospho-L-serine + H2O = L-serine + phosphate [RHEA:21208]
  O-phospho-D-serine + H2O = D-serine + phosphate [RHEA:24873]
